A KEGG organism pathway
Organism: Serpula lacrymans (Eukaryotes > Fungi > Basidiomycetes > Agaricomycetes)
Genes are placed on KEGG's reference pathway by orthology. The organism may not use every step.
Only part of this genome's gene assignments is listed here.

Reaction sequence 1
1) Acetyl-CoA + Oxaloacetate <=> Citrate. Citrate + CoA <=> Acetyl-CoA + H2O + Oxaloacetate (R00351, EC 2.3.3.1). Catalysed by citrate synthase: SERLADRAFT_349143, SERLADRAFT_468153, SERLADRAFT_475455.
2) Citrate <=> Isocitrate. Citrate <=> cis-Aconitate + H2O (R01325, EC 4.2.1.3). Catalysed by aconitate hydratase: SERLADRAFT_477698. Then: Isocitrate <=> cis-Aconitate + H2O (R01900, EC 4.2.1.3). Catalysed by aconitate hydratase: SERLADRAFT_477698. Alternatively: Citrate <=> Isocitrate (R01324, EC 4.2.1.3). Catalysed by aconitate hydratase: SERLADRAFT_477698.
3) Isocitrate => 2-Oxoglutarate. Isocitrate + NADP+ <=> Oxalosuccinate + NADPH + H+ (R01899, EC 1.1.1.42). Catalysed by isocitrate dehydrogenase: SERLADRAFT_436697. Then: Oxalosuccinate <=> 2-Oxoglutarate + CO2 (R00268, EC 1.1.1.42). Catalysed by isocitrate dehydrogenase: SERLADRAFT_436697. Alternatively: Isocitrate + NADP+ <=> 2-Oxoglutarate + CO2 + NADPH + H+ (R00267, EC 1.1.1.42). Catalysed by isocitrate dehydrogenase: SERLADRAFT_436697. Alternatively: Isocitrate + NAD+ <=> 2-Oxoglutarate + CO2 + NADH + H+ (R00709, EC 1.1.1.41). Catalysed by isocitrate dehydrogenase (NAD+): SERLADRAFT_461071, SERLADRAFT_461167.
4) 2-Oxoglutarate + Enzyme N6-(lipoyl)lysine => [Dihydrolipoyllysine-residue succinyltransferase] S-succinyldihydrolipoyllysine. 2-Oxoglutarate + Thiamin diphosphate <=> 3-Carboxy-1-hydroxypropyl-ThPP + CO2 (R00621, EC 1.2.4.2). Catalysed by 2-oxoglutarate dehydrogenase E1 component: SERLADRAFT_408978. Then: 3-Carboxy-1-hydroxypropyl-ThPP + Enzyme N6-(lipoyl)lysine <=> [Dihydrolipoyllysine-residue succinyltransferase] S-succinyldihydrolipoyllysine + Thiamin diphosphate (R03316, EC 1.2.4.2). Catalysed by 2-oxoglutarate dehydrogenase E1 component: SERLADRAFT_408978. Alternatively: 2-Oxoglutarate + Enzyme N6-(lipoyl)lysine <=> [Dihydrolipoyllysine-residue succinyltransferase] S-succinyldihydrolipoyllysine + CO2 (R01700, EC 1.2.4.2). Catalysed by 2-oxoglutarate dehydrogenase E1 component: SERLADRAFT_408978.
5) [Dihydrolipoyllysine-residue succinyltransferase] S-succinyldihydrolipoyllysine <=> Succinyl-CoA + Enzyme N6-(dihydrolipoyl)lysine. Succinyl-CoA + Enzyme N6-(dihydrolipoyl)lysine <=> CoA + [Dihydrolipoyllysine-residue succinyltransferase] S-succinyldihydrolipoyllysine (R02570, EC 2.3.1.61). Catalysed by 2-oxoglutarate dehydrogenase E2 component (dihydrolipoamide succinyltransferase): SERLADRAFT_458150.
6) Enzyme N6-(dihydrolipoyl)lysine <=> Enzyme N6-(lipoyl)lysine. Enzyme N6-(dihydrolipoyl)lysine + NAD+ <=> Enzyme N6-(lipoyl)lysine + NADH + H+ (R07618, EC 1.8.1.4). Catalysed by dihydrolipoyl dehydrogenase: SERLADRAFT_478491.
7) Succinyl-CoA <=> Succinate. GTP + Succinate + CoA <=> GDP + Orthophosphate + Succinyl-CoA (R00432, EC 6.2.1.4). Catalysed by succinyl-CoA synthetase alpha subunit: SERLADRAFT_455388; succinyl-CoA synthetase beta subunit: SERLADRAFT_454874. Alternatively: ITP + Succinate + CoA <=> IDP + Orthophosphate + Succinyl-CoA (R00727, EC 6.2.1.4). Catalysed by succinyl-CoA synthetase alpha subunit: SERLADRAFT_455388; succinyl-CoA synthetase beta subunit: SERLADRAFT_454874.
8) Succinate <=> Fumarate. Quinone + Succinate <=> Hydroquinone + Fumarate (R02164, EC 1.3.5.1). Catalysed by succinate dehydrogenase (ubiquinone) flavoprotein subunit: SDH1 (SERLADRAFT_475471); succinate dehydrogenase (ubiquinone) iron-sulfur subunit: SDH2 (SERLADRAFT_478574); succinate dehydrogenase (ubiquinone) cytochrome b560 subunit: SDH3 (SERLADRAFT_370178); succinate dehydrogenase (ubiquinone) membrane anchor subunit: SDH4 (SERLADRAFT_471409).
9) Fumarate <=> (S)-Malate. (S)-Malate <=> Fumarate + H2O (R01082, EC 4.2.1.2). Catalysed by fumarate hydratase, class II: SERLADRAFT_469035.
10) (S)-Malate <=> Oxaloacetate. (S)-Malate + NAD+ <=> Oxaloacetate + NADH + H+ (R00342, EC 1.1.1.37). Catalysed by malate dehydrogenase: SERLADRAFT_364386, SERLADRAFT_477934.

Reaction sequence 2
1) Pyruvate + Thiamin diphosphate => 2-(alpha-Hydroxyethyl)thiamine diphosphate. Pyruvate + Thiamin diphosphate <=> 2-(alpha-Hydroxyethyl)thiamine diphosphate + CO2 (R00014, EC 1.2.4.1). Catalysed by pyruvate dehydrogenase E1 component subunit alpha: SERLADRAFT_399193; pyruvate dehydrogenase E1 component subunit beta: SERLADRAFT_346808.
2) 2-(alpha-Hydroxyethyl)thiamine diphosphate + Enzyme N6-(lipoyl)lysine <=> [Dihydrolipoyllysine-residue acetyltransferase] S-acetyldihydrolipoyllysine + Thiamin diphosphate (R03270, EC 1.2.4.1). Catalysed by pyruvate dehydrogenase E1 component subunit alpha: SERLADRAFT_399193; pyruvate dehydrogenase E1 component subunit beta: SERLADRAFT_346808.
3) [Dihydrolipoyllysine-residue acetyltransferase] S-acetyldihydrolipoyllysine <=> Acetyl-CoA + Enzyme N6-(dihydrolipoyl)lysine. Acetyl-CoA + Enzyme N6-(dihydrolipoyl)lysine <=> CoA + [Dihydrolipoyllysine-residue acetyltransferase] S-acetyldihydrolipoyllysine (R02569, EC 2.3.1.12). Catalysed by pyruvate dehydrogenase E2 component (dihydrolipoyllysine-residue acetyltransferase): SERLADRAFT_458765.
  Alternative to steps 1-3: Pyruvate => Acetyl-CoA. Pyruvate + CoA + NAD+ <=> Acetyl-CoA + CO2 + NADH + H+ (R00209, EC 1.2.1.104). Catalysed by pyruvate dehydrogenase E1 component subunit alpha: SERLADRAFT_399193; pyruvate dehydrogenase E1 component subunit beta: SERLADRAFT_346808; dihydrolipoyl dehydrogenase: SERLADRAFT_478491; pyruvate dehydrogenase E2 component (dihydrolipoyllysine-residue acetyltransferase): SERLADRAFT_458765.
4) Enzyme N6-(dihydrolipoyl)lysine <=> Enzyme N6-(lipoyl)lysine. Reaction R07618 (SERLADRAFT_478491), as in step 6 of reaction sequence 1.

Further reactions
  Acetyl-CoA + Oxaloacetate <=> Citrate. ATP + Citrate + CoA <=> ADP + Orthophosphate + Acetyl-CoA + Oxaloacetate (R00352, EC 2.3.3.8). Catalysed by ATP citrate (pro-S)-lyase: SERLADRAFT_444927.
  Oxaloacetate => Phosphoenolpyruvate. ATP + Oxaloacetate <=> ADP + Phosphoenolpyruvate + CO2 (R00341, EC 4.1.1.49). Catalysed by phosphoenolpyruvate carboxykinase (ATP): SERLADRAFT_355562.
  Pyruvate => Oxaloacetate. ATP + Pyruvate + HCO3- <=> ADP + Orthophosphate + Oxaloacetate (R00344, EC 6.4.1.1). Catalysed by pyruvate carboxylase: SERLADRAFT_450999.

Name of this pathway: Citrate cycle (TCA cycle) - Serpula lacrymans
KEGG pathway sla00020
Class: Metabolism > Carbohydrate metabolism

The citrate cycle (TCA cycle, Krebs cycle) is an important aerobic pathway for the final steps of the oxidation of carbohydrates and fatty acids. The cycle starts with acetyl-CoA, the activated form of acetate, derived from glycolysis and pyruvate oxidation for carbohydrates and from beta oxidation of fatty acids. The two-carbon acetyl group in acetyl-CoA is transferred to the four-carbon compound of oxaloacetate to form the six-carbon compound of citrate. In a series of reactions two carbons in citrate are oxidized to CO2 and the reaction pathway supplies NADH for use in the oxidative phosphorylation and other metabolic processes. The pathway also supplies important precursor metabolites including 2-oxoglutarate. At the end of the cycle the remaining four-carbon part is transformed back to oxaloacetate. According to the genome sequence data, many organisms seem to lack genes for the full cycle, but contain genes for specific segments.

Modules complete in this genome
  Citrate cycle, first carbon oxidation, oxaloacetate => 2-oxoglutarate (M00010)
  Citrate cycle, second carbon oxidation, 2-oxoglutarate => oxaloacetate (M00011)
  Gluconeogenesis, oxaloacetate => fructose-6P (M00003)
  Citrate cycle (TCA cycle, Krebs cycle) (M00009)
  Pyruvate oxidation, pyruvate => acetyl-CoA (M00307)
